A KEGG organism pathway
Organism: Actinomadura parvosata subsp. kistnae (Prokaryotes > Bacteria > Actinomycetota > Nonomuraea)
Genes are placed on KEGG's reference pathway by orthology. The organism may not use every step.
Only part of this genome's gene assignments is listed here.

[Genes]
- BKM31_39780: isocitrate dehydrogenase [K00031; EC 1.1.1.42]
- BKM31_03910: phytanoyl-CoA dioxygenase [K00477; EC 1.14.11.18]
- BKM31_25625: phytanoyl-CoA dioxygenase [K00477; EC 1.14.11.18]
- BKM31_01430: FAD-binding oxidoreductase [K00803; EC 2.5.1.26]
- BKM31_31100: serine--glyoxylate aminotransferase [K00830; EC 2.6.1.44, 2.6.1.45, 2.6.1.51]
- BKM31_02290: hydroxymethylglutaryl-CoA lyase [K01640; EC 4.1.3.4]
- BKM31_57865: carnitine dehydratase [K01796; EC 5.1.99.4]
- BKM31_00340: acyl-CoA synthetase [K01897; EC 6.2.1.3]
- BKM31_01805: long-chain fatty acid--CoA ligase [K01897; EC 6.2.1.3]
- BKM31_15270: hypothetical protein [K01897; EC 6.2.1.3]
- BKM31_26815: long-chain fatty acid--CoA ligase [K01897; EC 6.2.1.3]
- BKM31_28835: long-chain fatty acid--CoA ligase [K01897; EC 6.2.1.3]
- BKM31_38190: acyl-CoA synthetase [K01897; EC 6.2.1.3]
- BKM31_38250: acyl-CoA synthetase [K01897; EC 6.2.1.3]
- BKM31_47945: long-chain-fatty-acid--CoA ligase [K01897; EC 6.2.1.3]
- BKM31_48980: acyl-CoA synthetase [K01897; EC 6.2.1.3]
- BKM31_57915: long-chain-fatty-acid--CoA ligase [K01897; EC 6.2.1.3]
- BKM31_52190: NADH pyrophosphatase [K03426; EC 3.6.1.22]
- BKM31_00105: catalase HPII [K03781; EC 1.11.1.6]
- BKM31_43335: catalase [K03781; EC 1.11.1.6]
- BKM31_54275: catalase [K03781; EC 1.11.1.6]
- BKM31_58720: hypothetical protein [K03781; EC 1.11.1.6]
- BKM31_22580: superoxide dismutase [K04564; EC 1.15.1.1]
- BKM31_54725: hypothetical protein [K04565; EC 1.15.1.1]

Name of this pathway: Peroxisome - Actinomadura parvosata subsp. kistnae
KEGG pathway noa04146
Class: Cellular Processes > Transport and catabolism
